A KEGG organism pathway
Organism: Propioniciclava coleopterorum (Prokaryotes > Bacteria > Actinomycetota > Propioniciclava)
Derived from the reference map by orthology, which does not show that the pathway is active here.
Only part of this genome's gene assignments is listed here.

Reactions:
Lactosylceramide => Glucosylceramide. Lactosylceramide + H2O <=> Glucosylceramide + D-Galactose (R03355, EC 3.2.1.23). Catalysed by beta-galactosidase: G7070_05735.
Gangliotriaosylceramide-II3 sulfate => Lactosylceramide sulfate. Gangliotriaosylceramide-II3 sulfate + H2O <=> Lactosylceramide sulfate + N-Acetyl-D-galactosamine (R12963, EC 3.2.1.52). Catalysed by hexosaminidase: G7070_03805.
Globoside => alpha-D-Galactosyl-(1->4)-beta-D-galactosyl-(1->4)-beta-D-glucosyl-(1<->1)-ceramide. alpha-D-Galactosyl-(1->4)-beta-D-galactosyl-(1->4)-beta-D-glucosyl-(1<->1)-ceramide + N-Acetyl-D-galactosamine <=> Globoside + H2O (R04184, EC 3.2.1.52). Catalysed by hexosaminidase: G7070_03805.
N-Acetyl-D-galactosaminyl-(N-acetylneuraminyl)-D-galactosyl-D-glucosylceramide => GM3. N-Acetyl-D-galactosaminyl-(N-acetylneuraminyl)-D-galactosyl-D-glucosylceramide + H2O <=> GM3 + N-Acetyl-D-galactosamine (R04586, EC 3.2.1.52). Catalysed by hexosaminidase: G7070_03805.
GA2 => Lactosylceramide. GA2 + H2O <=> Lactosylceramide + N-Acetyl-D-galactosamine (R03492, EC 3.2.1.52). Catalysed by hexosaminidase: G7070_03805.

The pathway described above: Sphingolipid metabolism - Propioniciclava coleopterorum
KEGG pathway prv00600
Class: Metabolism > Lipid metabolism
